Pathway: Ascorbate and aldarate metabolism - Rouxiella sp. WC2420
KEGG pathway rou00053
Organism: Rouxiella sp. WC2420 (Prokaryotes > Bacteria > Enterobacteria > Rouxiella)
Derived from the reference map by orthology, which does not show that the pathway is active here.
Only part of this genome's gene assignments is listed here.
Class: Metabolism > Carbohydrate metabolism

## Reactions
  L-Ribulose 5-phosphate <=> D-Xylulose 5-phosphate (R05850, EC 5.1.3.4). Catalysed by L-ribulose-5-phosphate 4-epimerase: araD (AB3G37_15310).
  5-Dehydro-4-deoxy-D-glucarate <=> 2-Hydroxy-3-oxopropanoate + Pyruvate. 5-Dehydro-4-deoxy-D-glucarate <=> Pyruvate + 2-Hydroxy-3-oxopropanoate (R02754, EC 4.1.2.20). Catalysed by 2-dehydro-3-deoxyglucarate aldolase: garL (AB3G37_20755).
  2-Hydroxy-3-oxopropanoate + Pyruvate <=> 2-Dehydro-3-deoxy-D-glucarate (R03277, EC 4.1.2.20). Catalysed by 2-dehydro-3-deoxyglucarate aldolase: garL.
  D-Galactarate <=> 5-Dehydro-4-deoxy-D-glucarate. D-Galactarate <=> 5-Dehydro-4-deoxy-D-glucarate + H2O (R05608, EC 4.2.1.42). Catalysed by galactarate dehydratase: garD (AB3G37_20760).
